mRNA surveillance pathway - Bucephala clangula (common goldeneye)
KEGG pathway bcla03015
Organism: Bucephala clangula (common goldeneye) (Eukaryotes > Animals > Birds > Anseriformes)
Derived from the reference map by orthology, which does not show that the pathway is active here.
Only part of this genome's gene assignments is listed here.
Class: Genetic Information Processing > Translation

The mRNA surveillance pathway is a quality control mechanism that detects and degrades abnormal mRNAs. These pathways include nonsense-mediated mRNA decay (NMD), nonstop mRNA decay (NSD), and no-go decay (NGD). NMD is a mechanism that eliminates mRNAs containing premature translation-termination codons (PTCs). In vertebrates, PTCs trigger efficient NMD when located upstream of an exon junction complex (EJC). Upf3, together with Upf1 and Upf2, may signal the presence of the PTC to the 5'end of the transcript, resulting in decapping and rapid exonucleolytic digestion of the mRNA. In the NSD pathway, which targets mRNAs lacking termination codons, the ribosome is believed to translate through the 3' untranslated region and stall at the end of the poly(A) tail. NSD involves an eRF3-like protein, Ski7p, which is hypothesized to bind the empty A site of the ribosome and recruit the exosome to degrade the mRNA from the 3' end. NGD targets mRNAs with stalls in translation elongation for endonucleolytic cleavage in a process involving the Dom34 and Hbs1 proteins.

Interactions and regulation (reference wiring, genes placed by orthology):
- Key: -> activation, -| inhibition, => induced expression, =| repressed expression, --- binding, -+- dissociation, ..> indirect effect, -/- lost interaction, ... state change.
- NCBP1 --- UPF1
- CLP1 --- LOC308448358
- the complex of FIP1L1/LOC308449051 + CPSF3 + CPSF2 + CPSF4 --- the complex of WDR33 + WDR82
- SYMPK --- the complex of CSTF1 + CSTF2 + CSTF3
- the complex of UPF1 + UPF2 --- GSPT1
- GSPT1 --- PABPC1/PABPC1L/PABPC4
- SMG1 --- PPP2CB group (PPP2CB, PPP2CA, PPP2R2C, PPP2R2D, PPP2R2B, PPP2R2A, PPP2R5D, PPP2R5C, PPP2R5E, PPP2R5A); SMG7
- SMG1 -> UPF1 (phosphorylation, binding/association)
- SMG7 --- UPF1

Genes:
- GSPT1 (308449854): peptide chain release factor subunit 3 [K03267]
- PPP2R2C (308442822): serine/threonine-protein phosphatase 2A regulatory subunit B [K04354]
- PPP2R2D (308446301): serine/threonine-protein phosphatase 2A regulatory subunit B [K04354]
- PPP2R2B (308449384): serine/threonine-protein phosphatase 2A regulatory subunit B [K04354]
- PPP2R2A (308453710): serine/threonine-protein phosphatase 2A regulatory subunit B [K04354]
- PPP2CB (308443394): serine/threonine-protein phosphatase 2A catalytic subunit [K04382; EC 3.1.3.16]
- PPP2CA (308449177): serine/threonine-protein phosphatase 2A catalytic subunit [K04382; EC 3.1.3.16]
- SYMPK (308456589): symplekin [K06100]
- SMG1 (308449827): serine/threonine-protein kinase SMG1 [K08873; EC 2.7.11.1]
- PPP2R5D (308440570): serine/threonine-protein phosphatase 2A regulatory subunit B' [K11584]
- PPP2R5C (308444469): serine/threonine-protein phosphatase 2A regulatory subunit B' [K11584]
- PPP2R5E (308444830): serine/threonine-protein phosphatase 2A regulatory subunit B' [K11584]
- PPP2R5A (308457297): serine/threonine-protein phosphatase 2A regulatory subunit B' [K11584]
- RBM8A (308454244): RNA-binding protein 8A [K12876]
- MAGOH (308446688): protein mago nashi [K12877]
- NCBP1 (308455400): nuclear cap-binding protein subunit 1 [K12882]
- EIF4A3 (308451352): ATP-dependent RNA helicase [K13025; EC 5.6.2.7]
- FUS (308454577): RNA-binding protein FUS [K13098]
- PABPC1 (308441341): polyadenylate-binding protein [K13126]
- PABPC1L (308449970): polyadenylate-binding protein [K13126]
- PABPC4 (308452495): polyadenylate-binding protein [K13126]
- SRRM1 (308452438): serine/arginine repetitive matrix protein 1 [K13171]
- NXT2 (308449044): NTF2-related export protein 1/2 [K14285]
- RNPS1 (308449572): RNA-binding protein with serine-rich domain 1 [K14325]
- UPF1 (308453229): regulator of nonsense transcripts 1 [K14326; EC 5.6.2.5, 5.6.2.3]
- UPF2 (308441781): regulator of nonsense transcripts 2 [K14327]
- PAPOLG (308440573): poly(A) polymerase [K14376; EC 2.7.7.19]
- PAPOLA (308445033): poly(A) polymerase [K14376; EC 2.7.7.19]
- PABPN1L (308448659): polyadenylate-binding protein 2 [K14396]
- NUDT21 (308448584): cleavage and polyadenylation specificity factor subunit 5 [K14397]
- CLP1 (308444591): polyribonucleotide 5'-hydroxyl-kinase [K14399; EC 2.7.1.78]
- LOC308448358 (308448358): pre-mRNA cleavage complex 2 protein Pcf11 [K14400]
- CPSF2 (308445208): cleavage and polyadenylation specificity factor subunit 2 [K14402]
- CPSF3 (308440537): cleavage and polyadenylation specificity factor subunit 3 [K14403; EC 3.1.27.-]
- CPSF4 (308449865): cleavage and polyadenylation specificity factor subunit 4 [K14404]
- FIP1L1 (308442866): pre-mRNA 3'-end-processing factor FIP1 [K14405]
- LOC308449051 (308449051): pre-mRNA 3'-end-processing factor FIP1 [K14405]
- CSTF1 (308450009): cleavage stimulation factor subunit 1 [K14406]
- CSTF2 (308448929): cleavage stimulation factor subunit 2 [K14407]
- CSTF3 (308444361): cleavage stimulation factor subunit 3 [K14408]
- SMG7 (308446872): protein SMG7 [K14409]
- HBS1L (308452715): elongation factor 1 alpha-like protein [K14416]
- WDR82 (308447726): COMPASS component SWD2 [K14962]
- WDR33 (308447353): polyadenylation factor subunit 2 [K15542]
- LOC308451980 (308451980): ATP-dependent RNA helicase DDX19/DBP5 [K18655; EC 5.6.2.7]
- GLE1 (308451398): nucleoporin GLE1 [K18723]
- TARDBP (308452068): TAR DNA-binding protein 43 [K23600]
